Cationic antimicrobial peptide (CAMP) resistance - Thermanaerosceptrum fracticalcis
KEGG pathway tfr01503
Organism: Thermanaerosceptrum fracticalcis (Prokaryotes > Bacteria > Clostridia > Thermanaerosceptrum)
Genes are placed on KEGG's reference pathway by orthology. The organism may not use every step.
Class: Human Diseases > Drug resistance: antimicrobial

Interactions and regulation (reference wiring, genes placed by orthology):
  dltD binds dltB.
  dltC binds D-Alanine.

Genes:
  BR63_01395: N-acetylmuramoyl-L-alanine amidase CwlD [K01448; EC 3.5.1.28]
  BR63_15010: cell wall hydrolase [K01448; EC 3.5.1.28]
  BR63_15455: SH3 domain-containing protein [K01448; EC 3.5.1.28]
  dltA (BR63_18000): D-alanine--poly(phosphoribitol) ligase subunit DltA [K03367; EC 6.1.1.13]
  dltB (BR63_18005): membrane protein involved in D-alanine export [K03739]
  dltD (BR63_17990): D-alanine transfer protein [K03740]
  BR63_00395: Do family serine endopeptidase [K04771; EC 3.4.21.107]
  BR63_11170: trypsin-like serine protease [K04771; EC 3.4.21.107]
  BR63_12875: trypsin-like serine protease [K04771; EC 3.4.21.107]
  dltC (BR63_17985): D-alanine--poly(phosphoribitol) ligase subunit 2 [K14188; EC 6.1.1.13]
  BR63_12060: MMPL family transporter [K18138]
  BR63_04630: L,D-transpeptidase family protein [K19236]
  BR63_13895: L,D-transpeptidase family protein [K19236]
